Organism: Hibiscus syriacus. Proteins placed by automatic annotation (unreviewed entries).

Other members. Genes: F3Y22_tig00116944pilonHSYRG00159 (A0A6A2WLW9), F3Y22_tig00111027pilonHSYRG00265 (A0A6A2Z6V5), F3Y22_tig00110831pilonHSYRG00566 (A0A6A2ZLV1), F3Y22_tig00110654pilonHSYRG00009 (A0A6A3A0A8), F3Y22_tig00110483pilonHSYRG00470 (A0A6A3AHZ4), F3Y22_tig00110279pilonHSYRG00150 (A0A6A3B400), F3Y22_tig00005946pilonHSYRG00020 (A0A6A3CHE5)

Pathway: FAD biosynthesis (cofactor biosynthesis) in Hibiscus syriacus.
